L-tryptophan biosynthesis in Gracilinema caldarium DSM 7334

Class: Amino-acid biosynthesis. Proteins placed by automatic annotation (unreviewed entries).

Sub-pathway: L-tryptophan from chorismate
Step 2 of 5: anthranilate phosphoribosyltransferase (EC 2.4.2.18). Genes: trpD (Spica_0175, F8EWV7)
  N-(5-phospho-beta-D-ribosyl)anthranilate + diphosphate = 5-phospho-alpha-D-ribose 1-diphosphate + anthranilate [RHEA:11768]
Step 4 of 5: indole-3-glycerol-phosphate synthase (EC 4.1.1.48); phosphoribosylanthranilate isomerase (EC 5.3.1.24). Genes: trpF (Spica_0176, F8EWV8)
  1-(2-carboxyphenylamino)-1-deoxy-D-ribulose 5-phosphate + H(+) = (1S,2R)-1-C-(indol-3-yl)glycerol 3-phosphate + CO2 + H2O [RHEA:23476]
  N-(5-phospho-beta-D-ribosyl)anthranilate = 1-(2-carboxyphenylamino)-1-deoxy-D-ribulose 5-phosphate [RHEA:21540]
Step 5 of 5: tryptophan synthase (EC 4.2.1.20). Genes: trpB (Spica_0177, F8EWV9), trpA (Spica_0178, F8EWW0), trpB (Spica_2792, F8F2A6)
  (1S,2R)-1-C-(indol-3-yl)glycerol 3-phosphate + L-serine = D-glyceraldehyde 3-phosphate + L-tryptophan + H2O [RHEA:10532]
